L-histidine biosynthesis in Asticcacaulis excentricus CB 48

Class: Amino-acid biosynthesis. Proteins placed by automatic annotation (unreviewed entries).

Sub-pathway: L-histidine from 5-phospho-alpha-D-ribose 1-diphosphate
Step 1 of 9: ATP phosphoribosyltransferase (EC 2.4.2.17). Genes: hisG (Astex_0818, E8RKU2)
  1-(5-phospho-beta-D-ribosyl)-ATP + diphosphate = 5-phospho-alpha-D-ribose 1-diphosphate + ATP [RHEA:18473]
Step 3 of 9: phosphoribosyl-AMP cyclohydrolase (EC 3.5.4.19); phosphoribosyl-ATP diphosphatase (EC 3.6.1.31). Genes: hisI (Astex_0812, E8RKT6)
  1-(5-phospho-beta-D-ribosyl)-5'-AMP + H2O = 1-(5-phospho-beta-D-ribosyl)-5-[(5-phospho-beta-D-ribosylamino)methylideneamino]imidazole-4-carboxamide [RHEA:20049]
  1-(5-phospho-beta-D-ribosyl)-ATP + H2O = 1-(5-phospho-beta-D-ribosyl)-5'-AMP + diphosphate + H(+) [RHEA:22828]
Step 4 of 9: 1-(5-phosphoribosyl)-5-[(5-phosphoribosylamino)methylideneamino]imidazole-4-carboxamide isomerase (EC 5.3.1.16). Genes: hisA (Astex_0814, E8RKT8)
  1-(5-phospho-beta-D-ribosyl)-5-[(5-phospho-beta-D-ribosylamino)methylideneamino]imidazole-4-carboxamide = 5-[(5-phospho-1-deoxy-D-ribulos-1-ylimino)methylamino]-1-(5-phospho-beta-D-ribosyl)imidazole-4-carboxamide [RHEA:15469]
Step 5 of 9: imidazole glycerol-phosphate synthase (EC 4.3.2.10). Genes: hisF (Astex_0813, E8RKT7)
  5-[(5-phospho-1-deoxy-D-ribulos-1-ylimino)methylamino]-1-(5-phospho-beta-D-ribosyl)imidazole-4-carboxamide + L-glutamine = D-erythro-1-(imidazol-4-yl)glycerol 3-phosphate + 5-amino-1-(5-phospho-beta-D-ribosyl)imidazole-4-carboxamide + L-glutamate + H(+) [RHEA:24793]
Step 5 of 9: imidazole glycerol-phosphate synthase (EC 4.3.2.10); glutaminase (EC 3.5.1.2). Genes: hisH (Astex_0815, E8RKT9)
  5-[(5-phospho-1-deoxy-D-ribulos-1-ylimino)methylamino]-1-(5-phospho-beta-D-ribosyl)imidazole-4-carboxamide + L-glutamine = D-erythro-1-(imidazol-4-yl)glycerol 3-phosphate + 5-amino-1-(5-phospho-beta-D-ribosyl)imidazole-4-carboxamide + L-glutamate + H(+) [RHEA:24793]
  L-glutamine + H2O = L-glutamate + NH4(+) [RHEA:15889]
Step 6 of 9: imidazoleglycerol-phosphate dehydratase (EC 4.2.1.19). Genes: hisB (Astex_0816, E8RKU0)
  D-erythro-1-(imidazol-4-yl)glycerol 3-phosphate = 3-(imidazol-4-yl)-2-oxopropyl phosphate + H2O [RHEA:11040]
Step 7 of 9: histidinol-phosphate transaminase (EC 2.6.1.9). Genes: hisC (Astex_0491, E8RQK2)
  L-histidinol phosphate + 2-oxoglutarate = 3-(imidazol-4-yl)-2-oxopropyl phosphate + L-glutamate [RHEA:23744]
Step 8 of 9: histidinol-phosphatase (EC 3.1.3.15). Genes: Astex_1594 (E8RQN2)
  L-histidinol phosphate + H2O = L-histidinol + phosphate [RHEA:14465]
